A KEGG organism pathway
Organism: Formosa sediminum (Prokaryotes > Bacteria > Bacteroidota > Formosa)
Genes are placed on KEGG's reference pathway by orthology. The organism may not use every step.

## Reactions
- 3-Oxo-OPC8-CoA => OPC6-CoA. OPC6-CoA + Acetyl-CoA <=> CoA + 3-Oxo-OPC8-CoA (R07891, EC 2.3.1.16). Catalysed by acetyl-CoA acyltransferase: FNB79_10490.
- 3-Oxo-OPC6-CoA => OPC4-CoA. OPC4-CoA + Acetyl-CoA <=> CoA + 3-Oxo-OPC6-CoA (R07895, EC 2.3.1.16). Catalysed by acetyl-CoA acyltransferase: FNB79_10490.
- 3-Oxo-OPC4-CoA => (+)-7-Isojasmonic acid CoA. (+)-7-Isojasmonic acid CoA + Acetyl-CoA <=> CoA + 3-Oxo-OPC4-CoA (R07899, EC 2.3.1.16). Catalysed by acetyl-CoA acyltransferase: FNB79_10490.

## Other genes on the map
- FNB79_13445: phospholipase

The pathway described above: alpha-Linolenic acid metabolism - Formosa sediminum
KEGG pathway fop00592
Class: Metabolism > Lipid metabolism
